GDP-mannose metabolism

Organism: Oryza sativa japonica Nipponbare
Source: RiceCyc 3.0 (computationally predicted pathway/genome database)

Reaction steps:
1. α-D-mannose 1-phosphate + GDP => GDP-D-mannose + phosphate (EC 2.7.7.22; MANNPGUANYLTRANGDP-RXN)
   no enzyme is linked to this step in the database
   follows step 5
2. GDP-D-mannose + H2O => GDP + mannose (EC 3.2.1.42; GDPMANMANHYDRO-RXN)
   no enzyme is linked to this step in the database
3. mannose + ATP => mannose-6-phosphate + ADP (EC 2.7.1.7; MANNKIN-RXN)
   enzyme: hexokinase, encoded by LOC_Os06g45980.1 (LOC_OS06G45980.1), LOC_Os05g31110.1 (LOC_OS05G31110.1), LOC_Os01g71320.1 (LOC_OS01G71320.1)
4. fructose-6-phosphate => mannose-6-phosphate (EC 5.3.1.8; MANNPISOM-RXN)
   enzyme: mannose-6-phosphate isomerase, encoded by LOC_Os09g22090.1 (LOC_OS09G22090.1), LOC_Os01g03710.1 (LOC_OS01G03710.1), LOC_Os11g38810.1 (LOC_OS11G38810.1)
5. mannose-6-phosphate => α-D-mannose 1-phosphate (EC 5.4.2.8; PHOSMANMUT-RXN)
   enzyme: phosphomannomutase, encoded by LOC_Os04g58580.1 (LOC_OS04G58580.1)
   enzyme: phosphoglucomutase/phosphomannomutase family protein, putative, expressed, encoded by LOC_Os07g26610.1 (LOC_OS07G26610.1), LOC_Os06g28194.1 (LOC_OS06G28194.1)
   follows step 3

Genes (9): LOC_Os06g45980.1, LOC_Os05g31110.1, LOC_Os01g71320.1, LOC_Os09g22090.1, LOC_Os01g03710.1, LOC_Os11g38810.1, LOC_Os04g58580.1, LOC_Os07g26610.1, LOC_Os06g28194.1

Identifier: MANGDPMET-PWY
Pathway class: Cell structures
Expected taxonomic range: Proteobacteria
Evidence: computational
